A KEGG organism pathway
Organism: Virgibacillus salidurans (Prokaryotes > Bacteria > Bacilli > Virgibacillus)
Genes are placed on KEGG's reference pathway by orthology. The organism may not use every step.

## Reactions
* 5-Methylphenazine-1-carboxylate => Pyocyanine. 5-Methylphenazine-1-carboxylate + NADH + Oxygen <=> Pyocyanine + NAD+ + CO2 + H2O (R11346, EC 1.14.13.218). Catalysed by 5-methylphenazine-1-carboxylate 1-monooxygenase: KFZ58_14395.
* Chorismate => Anthranilate. Chorismate + L-Glutamine <=> Anthranilate + Pyruvate + L-Glutamate (R00986, EC 4.1.3.27). Catalysed by anthranilate synthase component I: trpE (KFZ58_02770); anthranilate synthase component II: KFZ58_02765.
* Phenazine-1-carboxylate => 1-Hydroxyphenazine. Phenazine-1-carboxylate + NADH + Oxygen + H+ <=> 1-Hydroxyphenazine + NAD+ + CO2 + H2O (R11578, EC 1.14.13.218). Catalysed by 5-methylphenazine-1-carboxylate 1-monooxygenase: KFZ58_14395.

Name of this pathway: Phenazine biosynthesis - Virgibacillus salidurans
KEGG pathway vik00405
Class: Metabolism > Biosynthesis of other secondary metabolites
